# Vesicle trafficking > endocytic trafficking > ESCRT-mediated sorting > VPS4-VTA1 ESCRT-disassembly complex

Organism: Glycine max
Source: MapMan bin assignment (PLAZA 5.0)

Vesicle trafficking > endocytic trafficking > ESCRT-mediated sorting > VPS4-VTA1 ESCRT-disassembly complex > ATPase component VPS4/SKD1 (3):
LOC100791614, LOC100801165, LOC100806836

Vesicle trafficking > endocytic trafficking > ESCRT-mediated sorting > VPS4-VTA1 ESCRT-disassembly complex > regulatory component VTA1 (2):
- LOC100783739 (protein HOMOLOG OF MAMMALIAN LYST-INTERACTING PROTEIN 5)
- LOC100806599 (protein HOMOLOG OF MAMMALIAN LYST-INTERACTING PROTEIN 5)

Identifier: 22.4.1.4
Parent bin: Vesicle trafficking > endocytic trafficking > ESCRT-mediated sorting
Child terms with annotated genes: Vesicle trafficking > endocytic trafficking > ESCRT-mediated sorting > VPS4-VTA1 ESCRT-disassembly complex > ATPase component VPS4/SKD1 (3); Vesicle trafficking > endocytic trafficking > ESCRT-mediated sorting > VPS4-VTA1 ESCRT-disassembly complex > regulatory component VTA1 (2)
